Alanine and aspartate metabolism in Campylobacter concisus UNSWCD
Subsystem of AGORA2 Campylobacter concisus UNSWCD, a genome-scale metabolic model of Campylobacter concisus UNSWCD, version 2.01. It holds 11 reactions and 14 genes.

reaction | equation | compartment | EC | gene rule | PMID
Alanine Racemase | L-alanine ⇌ D-alanine | cytosol | 5.1.1.1 | 929793.3.261.peg | -
D-alanine--D-alanine ligase (EC 6.3.2.4) | 2 D-alanine + ATP → ADP + D-Alanyl-D-alanine + H+ + phosphate | cytosol | 6.3.2.4 | - | -
D-Amino acid dehydrogenase | D-alanine + FAD + H2O → FADH2 + Ammonium + Pyruvate | cytosol | 1.4.99.1 | UNSWCD_RS07835 | -
N-Acetyl-L-Aspartate Amidohydrolase | N-acetyl-L-aspartate(2-) + H2O → Acetate + L-aspartate | cytosol | 3.5.1.15 | UNSWCD_RS02925 | -
Argininosuccinate Synthase | L-aspartate + ATP + L-citrulline → AMP + N(omega)-(L-Arginino)succinate + H+ + Diphosphate | cytosol | 6.3.4.5 | 929793.3.839_23.peg | -
Argininosuccinate Lyase | N(omega)-(L-Arginino)succinate ⇌ L-arginine + Fumarate | cytosol | 4.3.2.1 | 929793.3.121_26.peg or 929793.3.918_25.peg | -
L Aspartate ammonia ligase ADP forming | L-aspartate + ATP + Ammonium ⇌ ADP + L-asparagine + H+ + phosphate | cytosol | - | WP_004317975.1 | -
L-Asparagine:hydroxylamine gamma-aspartyltransferase | L-asparagine + H+ + Hydroxylamine ⇌ L-Aspartylhydroxamate + Ammonium | cytosol | - | WP_002940810.1 | -
L-Asparagine Amidohydrolase / Cyanoamino Acid Metabolism / Nitrogen Metabolism Ec:3.5.1.1 Ec:3.5.1.38 | L-asparagine + H2O → L-aspartate + Ammonium | cytosol | 3.5.1.38 | 929793.3.1453_15.peg | -
L-aspartase | L-aspartate → Fumarate + Ammonium | cytosol | 4.3.1.1 | WP_004317628.1 or UNSWCD_RS01355 | -
Aspartate Transaminase | 2-Oxoglutarate + L-aspartate ⇌ L-glutamate + Oxaloacetate | cytosol | 2.6.1.1 | 929793.3.1005.peg or 929793.3.1317.peg or 929793.3.1590.peg | -